# Vitamin B6 metabolism - Photobacterium gaetbulicola
KEGG pathway pgb00750
Organism: Photobacterium gaetbulicola (Prokaryotes > Bacteria > other Gammaproteobacteria > Photobacterium)
Projected from a reference pathway through KEGG orthologs, so not all of it need apply to this organism.
Class: Metabolism > Metabolism of cofactors and vitamins

[Pyridoxal phosphate biosynthesis, erythrose-4P => pyridoxal-P (module M00124, complete in this genome)]
(1) D-Erythrose 4-phosphate <=> 4-Phospho-D-erythronate. D-Erythrose 4-phosphate + NAD+ + H2O <=> 4-Phospho-D-erythronate + NADH + H+ (R01825, EC 1.2.1.72). Catalysed by D-erythrose 4-phosphate dehydrogenase: H744_2c0784.
(2) 4-Phospho-D-erythronate <=> 2-Oxo-3-hydroxy-4-phosphobutanoate. 4-Phospho-D-erythronate + NAD+ <=> 2-Oxo-3-hydroxy-4-phosphobutanoate + NADH + H+ (R04210, EC 1.1.1.290). Catalysed by erythronate-4-phosphate dehydrogenase: H744_2c2796.
(3) 2-Oxo-3-hydroxy-4-phosphobutanoate <=> O-Phospho-4-hydroxy-L-threonine. O-Phospho-4-hydroxy-L-threonine + 2-Oxoglutarate <=> 2-Oxo-3-hydroxy-4-phosphobutanoate + L-Glutamate (R05085, EC 2.6.1.52). Catalysed by phosphoserine aminotransferase: H744_2c2687.
(4) O-Phospho-4-hydroxy-L-threonine => 2-Amino-3-oxo-4-phosphonooxybutyrate. O-Phospho-4-hydroxy-L-threonine + NAD+ <=> 2-Amino-3-oxo-4-phosphonooxybutyrate + NADH + H+ (R05681, EC 1.1.1.262). Catalysed by 4-hydroxythreonine-4-phosphate dehydrogenase: H744_2c3373.
(5) 2-Amino-3-oxo-4-phosphonooxybutyrate => 3-Amino-2-oxopropyl phosphate. 2-Amino-3-oxo-4-phosphonooxybutyrate <=> 3-Amino-2-oxopropyl phosphate + CO2 (R07406, EC 1.1.1.262). Catalysed by 4-hydroxythreonine-4-phosphate dehydrogenase: H744_2c3373.
(6) 3-Amino-2-oxopropyl phosphate => Pyridoxine phosphate. 3-Amino-2-oxopropyl phosphate + 1-Deoxy-D-xylulose 5-phosphate <=> Pyridoxine phosphate + Orthophosphate + 2 H2O (R05838, EC 2.6.99.2). Catalysed by pyridoxine 5-phosphate synthase: H744_2c0819.
(7) Pyridoxine phosphate => Pyridoxal phosphate. Pyridoxine phosphate + Oxygen <=> Hydrogen peroxide + Pyridoxal phosphate (R00278, EC 1.4.3.5). Catalysed by pyridoxamine 5'-phosphate oxidase: H744_1c1676.

[Further reactions]
* O-Phospho-4-hydroxy-L-threonine => 4-Hydroxy-L-threonine. O-Phospho-4-hydroxy-L-threonine + H2O <=> 4-Hydroxy-L-threonine + Orthophosphate (R05086, EC 4.2.3.1). Catalysed by threonine synthase: H744_2c3239.
* Pyridoxal => Pyridoxal phosphate. ATP + Pyridoxal <=> ADP + Pyridoxal phosphate (R00174, EC 2.7.1.35). Catalysed by pyridoxine kinase: H744_2c1907.
* Pyridoxal phosphate => Pyridoxal. Pyridoxal phosphate + H2O <=> Pyridoxal + Orthophosphate (R00173, EC 3.1.3.74). Catalysed by sugar-phosphatase / pyridoxal phosphatase: H744_2c0399.
* Pyridoxine <=> Pyridoxal. Pyridoxine + Oxygen <=> Pyridoxal + Hydrogen peroxide (R01711, EC 1.4.3.5). Catalysed by pyridoxamine 5'-phosphate oxidase: H744_1c1676.
* Pyridoxine => Pyridoxine phosphate. ATP + Pyridoxine <=> ADP + Pyridoxine phosphate (R01909, EC 2.7.1.35). Catalysed by pyridoxine kinase: H744_2c1907.
* Pyridoxine phosphate => Pyridoxine. Pyridoxine + Orthophosphate <=> Pyridoxine phosphate + H2O (R01911, EC 3.1.3.74). Catalysed by sugar-phosphatase / pyridoxal phosphatase: H744_2c0399.
* Pyridoxamine phosphate => Pyridoxal phosphate. Pyridoxamine phosphate + H2O + Oxygen <=> Pyridoxal phosphate + Ammonia + Hydrogen peroxide (R00277, EC 1.4.3.5). Catalysed by pyridoxamine 5'-phosphate oxidase: H744_1c1676.
* Pyridoxamine <=> Pyridoxal. Pyridoxamine + H2O + Oxygen <=> Pyridoxal + Ammonia + Hydrogen peroxide (R01710, EC 1.4.3.5). Catalysed by pyridoxamine 5'-phosphate oxidase: H744_1c1676.
* Pyridoxamine => Pyridoxamine phosphate. ATP + Pyridoxamine <=> ADP + Pyridoxamine phosphate (R02493, EC 2.7.1.35). Catalysed by pyridoxine kinase: H744_2c1907.

[Modules complete in this genome]
* Pyridoxal phosphate biosynthesis, erythrose-4P => pyridoxal-P (M00124)
